EMBL GEMs Thiothrix nivea DSM 5205: Aromatic Acid Breakdown
Organism: Thiothrix nivea DSM 5205
3 reactions and 2 genes.
The model file names no subsystems; reactions are grouped by the subsystem or pathway that their identifiers have in BiGG, VMH, KEGG or MetaCyc, so a group may be only a fragment of its pathway.

1. HPA permease (3HOXPACt2pp)
   H+ [periplasm] + 3 Hydroxyphenylacetic acid [periplasm] -> H+ [cytosol] + 3 Hydroxyphenylacetic acid [cytosol]
   Genes: WP_002709417.1

2. HPA monooxygenase (3HPAOX), EC 1.14.14.9
   H+ + NADH + O2 + 3 Hydroxyphenylacetic acid -> H2O + NAD+ + 3-4-Dihydroxyphenylacetate  (cytosol)

3. Phenylacetic acid transport via outer membrane porin (PACt1)
   Phenylacetic acid [extracellular space] <-> Phenylacetic acid [periplasm]
   Genes: WP_002709527.1

Genes: WP_002709417.1, WP_002709527.1